Nucleotide excision repair - Rodentibacter abscessus
KEGG pathway rabs03420
Organism: Rodentibacter abscessus (Prokaryotes > Bacteria > other Gammaproteobacteria > Rodentibacter)
The steps and any description are KEGG's general ones. This genome's genes are matched to them by orthology.
Only part of this genome's gene assignments is listed here.
Class: Genetic Information Processing > Replication and repair

Nucleotide excision repair (NER) is a mechanism to recognize and repair bulky DNA damage caused by compounds, environmental carcinogens, and exposure to UV-light. In humans hereditary defects in the NER pathway are linked to at least three diseases: xeroderma pigmentosum (XP), Cockayne syndrome (CS), and trichothiodystrophy (TTD). The repair of damaged DNA involves at least 30 polypeptides within two different sub-pathways of NER known as transcription-coupled repair (TCR-NER) and global genome repair (GGR-NER). TCR refers to the expedited repair of lesions located in the actively transcribed strand of genes by RNA polymerase II (RNAP II). In GGR-NER the first step of damage recognition involves XPC-hHR23B complex together with XPE complex (in prokaryotes, uvrAB complex). The following steps of GGR-NER and TCR-NER are similar.

## Genes
* ligA (THUN1654_17100): DNA ligase (NAD+) [K01972; EC 6.5.1.2]
* polA (THUN1654_18860): DNA polymerase I [K02335; EC 2.7.7.7]
* uvrD (THUN1654_02780): ATP-dependent DNA helicase UvrD/PcrA/SRS2 [K03657; EC 5.6.2.4]
* uvrA (THUN1654_11490): excinuclease ABC subunit A [K03701]
* uvrB (THUN1654_03540): excinuclease ABC subunit B [K03702]
* uvrC (THUN1654_03890): excinuclease ABC subunit C [K03703]
* mfd (THUN1654_20300): transcription-repair coupling factor (superfamily II helicase) [K03723; EC 5.6.2.4]
